Amino sugar and nucleotide sugar metabolism - Mycoplasmopsis felis
KEGG pathway mfel00520
Organism: Mycoplasmopsis felis (Prokaryotes > Bacteria > Mycoplasmatota > Mycoplasmopsis)
The steps and any description are KEGG's general ones. This genome's genes are matched to them by orthology.
Class: Metabolism > Glycan biosynthesis and metabolism

Reactions
  alpha-D-Glucose => alpha-D-Glucose 6-phosphate. ATP + alpha-D-Glucose <=> ADP + alpha-D-Glucose 6-phosphate (R01786, EC 2.7.1.2). Catalysed by glucokinase: JPM2_5430.
  D-Glucosamine 6-phosphate => D-Fructose 6-phosphate. D-Glucosamine 6-phosphate + H2O <=> D-Fructose 6-phosphate + Ammonia (R00765, EC 3.5.99.6). Catalysed by glucosamine-6-phosphate deaminase: nagB (JPM2_5650).
  N-Acetyl-D-glucosamine 6-phosphate => D-Glucosamine 6-phosphate. N-Acetyl-D-glucosamine 6-phosphate + H2O <=> D-Glucosamine 6-phosphate + Acetate (R02059, EC 3.5.1.25). Catalysed by N-acetylglucosamine-6-phosphate deacetylase: nagA (JPM2_5640).
  N-Acetyl-D-glucosamine => N-Acetyl-D-glucosamine 6-phosphate. Protein N(pi)-phospho-L-histidine + N-Acetyl-D-glucosamine <=> Protein histidine + N-Acetyl-D-glucosamine 6-phosphate (R05199, EC 2.7.1.193). Catalysed by sugar PTS system EIIA component: JPM2_5950; N-acetylglucosamine PTS system EIICBA or EIICB component: nagE (JPM2_5610).
  N-Acetylmuramic acid 6-phosphate <=> N-Acetyl-D-glucosamine 6-phosphate. (R)-Lactate + N-Acetyl-D-glucosamine 6-phosphate <=> N-Acetylmuramic acid 6-phosphate + H2O (R08555, EC 4.2.1.126). Catalysed by N-acetylmuramic acid 6-phosphate etherase: murQ (JPM2_5630).
  N-Acetylmuramate => N-Acetylmuramic acid 6-phosphate. N-Acetylmuramate + Protein N(pi)-phospho-L-histidine <=> N-Acetylmuramic acid 6-phosphate + Protein histidine (R08559, EC 2.7.1.192). Catalysed by sugar PTS system EIIA component: JPM2_5950.
  alpha-D-Glucose 6-phosphate <=> beta-D-Fructose 6-phosphate (R02740, EC 5.3.1.9). Catalysed by glucose-6-phosphate isomerase: pgi (JPM2_3270).
  alpha-D-Glucose 6-phosphate <=> D-Fructose 6-phosphate (R13199, EC 5.3.1.9). Catalysed by glucose-6-phosphate isomerase: pgi.
  D-Glucose => alpha-D-Glucose 6-phosphate. Protein N(pi)-phospho-L-histidine + D-Glucose <=> Protein histidine + alpha-D-Glucose 6-phosphate (R02738, EC 2.7.1.199). Catalysed by sugar PTS system EIIA component: JPM2_5950; glucose PTS system EIICBA or EIICB component: ptsG (JPM2_3190).
